# beta-Lactam resistance - Citrobacter sedlakii
KEGG pathway csed01501
Organism: Citrobacter sedlakii (Prokaryotes > Bacteria > Enterobacteria > Citrobacter)
Derived from the reference map by orthology, which does not show that the pathway is active here.
Class: Human Diseases > Drug resistance: antimicrobial

[Interactions and regulation (reference wiring, genes placed by orthology)]
- ompF activates beta-Lactam antibiotics.
- beta-Lactam antibiotics inhibits mrcA, mrdA, ftsI and the complex of JY391_16325 [acrB] + acrA + tolC/mdtQ/JY391_20340 [oprM].
- beta-Lactam antibiotics indirectly activates ampG and oppA group (oppA, oppB, oppC, oppF, JY391_10615 [oppA], JY391_10205 [oppD]).
- oppA group indirectly activates nagZ.
- ampG indirectly activates nagZ.
- JY391_07680 [ompC] activates beta-Lactam antibiotics.
- JY391_22890 [blaCMY-2] inhibits beta-Lactam antibiotics.
- JY391_23625 [blaOXA-1]/JY391_23185 [blaOXA-10] inhibits beta-Lactam antibiotics.
- blaSED/JY391_23440 [blaSHV] inhibits beta-Lactam antibiotics.
- JY391_23210 [blaNDM] inhibits beta-Lactam antibiotics.

[Genes]
- nagZ (JY391_09875): beta-N-acetylhexosaminidase [K01207; EC 3.2.1.52]
- acrA (JY391_16320): multidrug efflux RND transporter periplasmic adaptor subunit AcrA [K03585]
- ftsI (JY391_13015): peptidoglycan glycosyltransferase FtsI [K03587; EC 3.4.16.4]
- ftsI (JY391_17910): peptidoglycan glycosyltransferase FtsI [K03587; EC 3.4.16.4]
- mrcA (JY391_01915): peptidoglycan glycosyltransferase/peptidoglycan DD-transpeptidase MrcA [K05366; EC 2.4.99.28, 3.4.16.4]
- mrdA (JY391_15180): peptidoglycan DD-transpeptidase MrdA [K05515; EC 3.4.16.4]
- ampG (JY391_16505): muropeptide MFS transporter AmpG [K08218]
- JY391_07680: porin OmpC [K09475]
- ompF (JY391_13555): porin OmpF [K09476]
- oppF (JY391_10210): murein tripeptide/oligopeptide ABC transporter ATP binding protein OppF [K10823]
- tolC (JY391_18990): outer membrane channel protein TolC [K12340]
- oppA (JY391_10190): oligopeptide ABC transporter substrate-binding protein OppA [K15580]
- JY391_10615: peptide ABC transporter substrate-binding protein [K15580]
- oppB (JY391_10195): oligopeptide ABC transporter permease OppB [K15581]
- oppC (JY391_10200): oligopeptide ABC transporter permease OppC [K15582]
- JY391_10205: ABC transporter ATP-binding protein [K15583]
- blaSED (JY391_12650): SED family class A beta-lactamase [K17836; EC 3.5.2.6]
- JY391_16325: multidrug efflux RND transporter permease subunit [K18138]
- mdtQ (JY391_08195): multidrug resistance outer membrane protein MdtQ [K18139]
- JY391_20340: TolC family protein [K18139]
- JY391_23440: class A extended-spectrum beta-lactamase SHV-12 [K18699; EC 3.5.2.6]
- JY391_23210: subclass B1 metallo-beta-lactamase NDM-1 [K18780; EC 3.5.2.6]
- JY391_23625: oxacillin-hydrolyzing class D beta-lactamase OXA-1 [K18790; EC 3.5.2.6]
- JY391_23185: oxacillin-hydrolyzing class D beta-lactamase OXA-10 [K18792; EC 3.5.2.6]
- JY391_22890: class C beta-lactamase CMY-4 [K19096; EC 3.5.2.6]

[Modules complete in this genome]
- Carbapenem resistance (M00851)
